MapMan bin: RNA biosynthesis > DNA-dependent RNA polymerase (Pol) complexes > Pol I-V shared regulatory components > subunit 6
Species: Arabidopsis thaliana
Database: MapMan bin assignment (PLAZA 5.0)
Identifier: 15.1.6.4
Parent bin: RNA biosynthesis > DNA-dependent RNA polymerase (Pol) complexes > Pol I-V shared regulatory components

Genes assigned to this bin (2):
- NRPB6B (RNA polymerase Rpb6)
- NRPB6A (RNA polymerase Rpb6)
